Organism: Danio rerio

Inferred computationally, by protein orthology, from the curated human pathway; names of forms and residue numbers follow that pathway's proteins.

Steps, following the curated links (steps without a link are placed after those that make their inputs):

(1) PSAP is cleaved
Inputs: PSAP [lysosomal lumen]
Outputs: PSAP(60-142) [lysosomal lumen] + PSAP(195-273) [lysosomal lumen] + PSAP(405-486) [lysosomal lumen] + PSAP(311-391) [lysosomal membrane]
PMID: 2001789, 29443946, 8663398, 8573994, 19836391, 3048308, 16230343
Leads to: step 6, step 12, step 2

(2) PSAP(195-273) forms a dimer
Inputs: 2 PSAP(195-273)
Outputs: PSAP(195-273) dimer
Takes place in: lysosomal lumen
Where:
  PSAP(195-273) dimer = complex of 2 PSAP(195-273)
PMID: 7730378, 12510003, 12518053
Leads to: step 3

(3) PSAP(195-273) dimer binds PE
Inputs: PSAP(195-273) dimer [lysosomal lumen] + PE 30,32,34 [multivesicular body, internal vesicle membrane]
Outputs: PSAP(195-273):PE [lysosomal lumen]
Catalyst: PSAP(195-273) dimer [lysosomal lumen], phosphatidylethanolamine binding
Where:
  PE 30,32,34 = any of PE(16:1/14:0), PE(16:1/16:0), PE(18:0/16:1), PE(18:1/16.1), PE(18:1/18:1)
  PE(16:1/14:0) = PE(16:1(9Z)/14:0) zwitterion
  PE(16:1/16:0) = PE(16:1(9Z)/16:0) zwitterion
  PE(18:0/16:1) = PE(18:0/16:1(9Z)) zwitterion
  PE(18:1/16.1) = 1-oleoyl-2-palmitoleoyl-sn-glycero-3-phosphoethanolamine zwitterion
  PE(18:1/18:1) = 1,2-dioleoyl-sn-glycero-3-phosphoethanolamine zwitterion
  PSAP(195-273):PE = complex of PE 30,32,34, PSAP(195-273) dimer
PMID: 12518053
Leads to: step 4

(4) PSAP(195-273) dimer:PE binds and mobilizes ligands
Inputs: PSAP(195-273):PE [lysosomal lumen] + PSAP(195-273) ligands [multivesicular body, internal vesicle membrane]
Outputs: PSAP(195-273):Ligands:PE [lysosomal lumen]
Catalyst: PSAP(195-273) dimer [lysosomal lumen], sphingolipid activator protein activity
Where:
  PSAP(195-273) ligands = any of GM1, GM3, Gal2Cer, Gb3Cer, Gb4, LacCer, SM4s
  GM1 = alpha-N-acetylneuraminosyl-(2->3)-[beta-D-galactosyl-(1->3)-N-acetyl-beta-D-galactosaminyl-(1->4)]-beta-D-galactosyl-(1->4)-beta-D-glucosyl-(1<->1')-ceramide(1-)
  GM3 = alpha-N-acetylneuraminosyl-(2->3)-beta-D-galactosyl-(1->4)-beta-D-glucosyl-(1<->1')-N-acylsphingosine(1-)
  Gal2Cer = alpha-D-galactosyl-(1->4)-beta-D-galactosyl-(1<->1')-ceramide
  Gb3Cer = alpha-D-galactosyl-(1->4)-beta-D-galactosyl-(1->4)-beta-D-glucosyl-(1<->1)-ceramide
  Gb4 = N-acetyl-beta-D-galactosaminyl-(1->3)-alpha-D-galactosyl-(1->4)-beta-D-galactosyl-(1->4)-beta-D-glucosyl-(1<->1')-ceramide
  LacCer = beta-D-galactosyl-(1->4)-beta-D-glucosyl-(1<->1)-N-acylsphingoid
  SM4s = 1-(3-O-sulfonato-beta-D-galactosyl)ceramide(1-)
  PSAP(195-273):Ligands:PE = complex of PE 30,32,34, PSAP(195-273) ligands, PSAP(195-273) dimer
PMID: 29802621, 10942779, 12518053, 1889421
Leads to: step 5, step 7

(5) GLA hydrolyzes PSAP(195-273):Gal2Cer:PE
Inputs: PSAP(195-273):Gal2Cer:PE + H2O
Outputs: GalCer + PE 30,32,34 + alpha-D-galactose + PSAP(195-273) dimer
Takes place in: lysosomal lumen
Catalyst: GLA dimer, alpha-galactosidase activity (EC 3.2.1.22)
Where:
  PSAP(195-273):Gal2Cer:PE = complex of PE 30,32,34, Gal2Cer, PSAP(195-273) dimer
  GalCer = galactosylceramide
  GLA dimer = complex of 2 GLA
PMID: 8804427, 15003450, 8370580, 3014515, 7504405, 16595074, 39940
Leads to: step 4, step 6

(6) GALC hydrolyzes GalCer
Inputs: GalCer + H2O
Outputs: Glc + Ceramide
Takes place in: lysosomal lumen
Catalyst: galcb, galactosylceramidase activity (EC 3.2.1.46)
Positive regulators: PSAP(60-142)
Where:
  Glc = D-glucopyranose
  Ceramide = N-acylsphingoid
PMID: 7852280, 9338580, 8281145, 15773042, 8399327, 2717620
Leads to: step 12

(7) NEU1,4 hydrolyze PSAP(195-273):GM3:PE
Inputs: PSAP(195-273):GM3:PE + H2O
Outputs: SA + PSAP(195-273):LacCer:PE
Takes place in: lysosomal lumen
Catalyst: NEU4-2, exo-alpha-sialidase activity (EC 3.2.1.18)
Where:
  PSAP(195-273):GM3:PE = complex of PE 30,32,34, GM3, PSAP(195-273) dimer
  SA = N-acetylneuraminate
  PSAP(195-273):LacCer:PE = complex of PE 30,32,34, LacCer, PSAP(195-273) dimer
PMID: 1756715, 8370580, 8591035, 3136930, 15213228, 1634229, 8985184

(8) bHEXA,bHEXS hydrolyze GM2A:SM2
Inputs: GM2A:SM2 + H2O
Outputs: SM3 + GalNAc + LOC100534777 homologue A0A286YA46
Takes place in: lysosomal lumen
Catalyst: bHEXS, beta-N-acetylhexosaminidase activity (EC 3.2.1.52)
Positive regulators: BMP [multivesicular body, internal vesicle membrane]
Where:
  GM2A:SM2 = complex of LOC100534777 homologue A0A286YA46, SM2
  SM2 = N-acetyl-beta-D-galactosaminyl-(1->4)-beta-D-3-sulfogalactosyl-(1->4)-beta-D-glucosyl-(1<->1')-ceramide(1-)
  SM3 = beta-D-3-sulfogalactosyl-(1->4)-beta-D-glucosyl-(1<->1')-ceramide(1-)
  GalNAc = N-acetyl-D-galactosamine
  bHEXS = complex of 2 HEXA dimer
  HEXA dimer = complex of 2 Mature HEXA
  Mature HEXA = complex of HEXA(88-528) {L-cystine (cross-link) at 104}, HEXA(23-73) {L-cystine (cross-link) at 58}
  BMP = (S,S)-bis-(3-oleoylglycero)-1-phosphate(1-)
PMID: 11707436
Leads to: step 9

(9) GM2A binds and mobilizes ligands
Inputs: LOC100534777 homologue A0A286YA46 [lysosomal lumen] + GM2A ligands [multivesicular body, internal vesicle membrane]
Outputs: GM2A:Ligands [lysosomal lumen]
Catalyst: LOC100534777 homologue A0A286YA46 [lysosomal lumen], sphingolipid activator protein activity
Where:
  GM2A ligands = any of GA1, GA2, GM1, GM2, SM4s, SM2
  GA1 = beta-D-galactosyl-(1->3)-N-acetyl-beta-D-galactosaminyl-(1->4)-beta-D-galactosyl-(1->4)-beta-D-glucosyl-(1<->1')-Cer
  GA2 = N-acetyl-beta-D-galactosaminyl-(1->4)-beta-D-galactosyl-(1->4)-beta-D-glucosyl-(1<->1')-N-acylsphingosine
  GM2 = N-acetyl-beta-D-galactosaminyl-(1->4)-[alpha-N-acetylneuraminyl-(2->3)]-beta-D-galactosyl-(1->4)-beta-D-glucosyl-(1<->1)-ceramide(1-)
  GM2A:Ligands = complex of GM2A ligands, LOC100534777 homologue A0A286YA46
PMID: 1915858, 29802621, 10942779, 12909021
Leads to: step 8

(10) ENPP7 hydrolyzes sphingomyelin
Inputs: SPHM d18:1 [plasma membrane] + H2O [cytosol]
Outputs: H+ [cytosol] + ChoP [plasma membrane] + ceramide [plasma membrane]
Catalyst: enpp7.1 [plasma membrane], sphingomyelin phosphodiesterase activity (EC 3.1.4.12)
Where:
  SPHM d18:1 = sphingomyelin d18:1
  ChoP = choline phosphate(1-)
  ceramide = N-acylsphingoid
PMID: 15458386, 12885774
Follows, from another pathway: SGMS2 transfers phosphocholine onto ceramide
Leads to: step 15
Leads on, in another pathway, to: UGT8 transfers Gal from UDP-Gal to CERA; SGMS2 transfers phosphocholine onto ceramide; CERK phosphorylates CERA to form C1P

(11) GBA1:SAPC hydrolyzes GlcCer
Inputs: GlcCer + H2O
Outputs: Glc + Ceramide
Takes place in: lysosomal lumen
Catalyst: GBA1:SAPC [lysosomal membrane], glucosylceramidase activity (EC 3.2.1.45)
Where:
  GlcCer = beta-D-glucosyl-N-acylsphingosine
  GBA1:SAPC = complex of GBA1, PSAP(311-391)
PMID: 28126847, 3456607, 8889578, 10781797
Leads to: step 12

(12) ASAH1 hydrolyzes ceramide
Inputs: Ceramide + H2O
Outputs: SPG + RCOO-
Takes place in: lysosomal lumen
Catalyst: ASAH1, N-acylsphingosine amidohydrolase activity (EC 3.5.1.23)
Positive regulators: PSAP(405-486)
Where:
  SPG = sphingoid base(1+)
  RCOO- = fatty acid anion
  ASAH1 = complex of asah1b(22-142), asah1b(143-395)
PMID: 29692406, 7744740, 10993717, 8955159, 10406958

(13) SMPD2 and 3 hydrolyze sphingomyelin (plasma membrane)
Inputs: SPHM d18:1 [plasma membrane] + H2O [cytosol]
Outputs: H+ [cytosol] + ChoP [plasma membrane] + ceramide [plasma membrane]
Catalyst: SMPD2,3:Mg2+ [plasma membrane], sphingomyelin phosphodiesterase activity (EC 3.1.4.12)
Where:
  SMPD2,3:Mg2+ = complex of SMPD2,3, Mg2+
  SMPD2,3 = any of smpd2b, SMPD3
PMID: 12566438, 9520418, 10823942
Follows, from another pathway: SGMS2 transfers phosphocholine onto ceramide
Leads to: step 15
Leads on, in another pathway, to: UGT8 transfers Gal from UDP-Gal to CERA; SGMS2 transfers phosphocholine onto ceramide; CERK phosphorylates CERA to form C1P

(14) GBA2 hydrolyzes GlcCer (plasma membrane)
Inputs: GlcCer [plasma membrane] + H2O [cytosol]
Outputs: Glc [cytosol] + ceramide [plasma membrane]
Catalyst: GBA2 [plasma membrane], glucosylceramidase activity (EC 3.2.1.45)
PMID: 17105727, 11489889
Leads to: step 15
Leads on, in another pathway, to: UGT8 transfers Gal from UDP-Gal to CERA; SGMS2 transfers phosphocholine onto ceramide; CERK phosphorylates CERA to form C1P

(15) ASAH2 hydrolyzes ceramide (plasma membrane)
Inputs: ceramide [plasma membrane] + H2O [cytosol]
Outputs: RCOO- [cytosol] + SPG [plasma membrane]
Catalyst: ASAH2-like proteins [plasma membrane], N-acylsphingosine amidohydrolase activity (EC 3.5.1.23)
Where:
  ASAH2-like proteins = any of ASAH2
PMID: 15845354, 16229686

(16) SUMF2 binds SUMF1, inhibiting SUMF1-mediated activation of arylsulfatases
Inputs: SUMF2 + SUMF1
Outputs: SUMF1:SUMF2
Takes place in: endoplasmic reticulum lumen
Catalyst: SUMF2, enzyme inhibitor activity
Where:
  SUMF1:SUMF2 = complex of SUMF2, SUMF1
PMID: 15708861, 15962010, 18508857, 27909074

(17) SUMF1 mediates the oxidation of cysteine to formylglycine, producing active arylsulfatases
Inputs: ARS + NAD
Outputs: H2S + H+ + active ARS + NADH
Takes place in: endoplasmic reticulum lumen
Catalyst: SUMF1, oxidoreductase activity (EC 1)
Inhibitors (-): SUMF1:SUMF2
Where:
  ARS = any of ARSG, arsia, ARSJ, ARSK, STS
  H2S = hydrosulfide
  active ARS = any of OxA-ARSG, arsia {L-3-oxoalanine (Ser) at 93}, OxA-ARSJ, OxA-ARSK (arsk), OxA-STS
  OxA-ARSG: with L-3-oxoalanine (Ser) at 84
  OxA-ARSJ: with L-3-oxoalanine (Ser) at 122
  OxA-ARSK (arsk): with L-3-oxoalanine (Ser) at 90
  OxA-STS: with L-3-oxoalanine (Ser) at 75
PMID: 8681943, 14563551, 12757705, 12757706, 16368756, 15657036, 9699462

(18) GLA hydrolyzes PSAP(195-273):Gb3Cer:PE
Inputs: PSAP(195-273):Gb3Cer:PE + H2O
Outputs: PSAP(195-273):LacCer:PE + alpha-D-galactose
Takes place in: lysosomal lumen
Catalyst: GLA dimer, alpha-galactosidase activity (EC 3.2.1.22)
Where:
  PSAP(195-273):Gb3Cer:PE = complex of PE 30,32,34, Gb3Cer, PSAP(195-273) dimer
PMID: 15003450, 8370580, 3014515, 7504405, 16595074

(19) GBA3 hydrolyzes GlcCer (cytosol)
Inputs: GlcCer + H2O
Outputs: Glc + CERA
Takes place in: cytosol
Catalyst: GBA3, glucosylceramidase activity (EC 3.2.1.45)
Where:
  CERA = N-acylsphingoid
PMID: 11784319, 20728381, 12594539

(20) NEU3 cleaves GM3 to form LacCer (plasma membrane)
Inputs: GM3 [plasma membrane] + H2O [cytosol]
Outputs: SA [cytosol] + LacCer [plasma membrane]
Catalyst: neu3.1 [plasma membrane], exo-alpha-sialidase activity (EC 3.2.1.18)
PMID: 10861246

(21) NEU2 cleaves GM3 to form LacCer (cytosol)
Inputs: GM3 + H2O
Outputs: SA + LacCer
Takes place in: cytosol
Catalyst: neu4, exo-alpha-sialidase activity (EC 3.2.1.18)
PMID: 10191093

(22) SMPD4 hydrolyzes sphingomyelin (ER membrane)
Inputs: SPHM d18:1 [endoplasmic reticulum membrane] + H2O [endoplasmic reticulum lumen]
Outputs: ChoP [endoplasmic reticulum lumen] + ceramide [endoplasmic reticulum membrane] + H+ [cytosol]
Catalyst: SMPD4:Mg2+ [endoplasmic reticulum membrane], sphingomyelin phosphodiesterase activity (EC 3.1.4.12)
Where:
  SMPD4:Mg2+ = complex of Mg2+, SMPD4
PMID: 31495489, 16517606
Leads on, in another pathway, to: ACER1 hydrolyzes ceramide (endoplasmic reticulum)

Genes (23): A0A286YA46, F1QB82, arsg, arsia, arsj, arsk, asah1b, asah2, enpp7.1, galcb, gba1, gba2, gba3, gla, hexa, neu3.1, neu4, psap, smpd2b, smpd3, smpd4, sumf1, sumf2

These steps make up the pathway: Glycosphingolipid catabolism
Reactome R-DRE-9840310; GO: glycosphingolipid catabolic process (GO:0046479)

Part of: Glycosphingolipid metabolism

PMID: 29747811, 27157270, 29802621, 19836391, 32272755